A KEGG organism pathway
Organism: Muribaculum gordoncarteri (Prokaryotes > Bacteria > Bacteroidota > Muribaculum)
The steps and any description are KEGG's general ones. This genome's genes are matched to them by orthology.

## Interactions and regulation (reference wiring, genes placed by orthology)
  Key: -> activation, -| inhibition, => induced expression, =| repressed expression, --- binding, -+- dissociation, ..> indirect effect, -/- lost interaction, ... state change.
  E7746_12560 [MMAB] -> Cob(II)alamin (binding/association)
  Cobamide coenzyme -> mutA/scpA
  Cobamide coenzyme --- meaB
  meaB --- mutA/scpA

## Genes
  E7746_12560: cob(I)yrinic acid a,c-diamide adenosyltransferase [K00798; EC 2.5.1.17]
  meaB (E7746_10760): (GenBank) methylmalonyl Co-A mutase-associated GTPase MeaB [K07588; EC 3.6.5.-]
  mutA (E7746_05560): (GenBank) methylmalonyl-CoA mutase small subunit [K01847; EC 5.4.99.2]
  scpA (E7746_05565): (GenBank) methylmalonyl-CoA mutase [K01847; EC 5.4.99.2]
  metH (E7746_09065): (GenBank) methionine synthase [K00548; EC 2.1.1.13]

Name of this pathway: Cobalamin transport and metabolism - Muribaculum gordoncarteri
KEGG pathway mgod04980
Class: Organismal Systems > Digestive system
